A KEGG organism pathway
Organism: Corynebacterium humireducens (Prokaryotes > Bacteria > Actinomycetota > Corynebacterium)
Derived from the reference map by orthology, which does not show that the pathway is active here.

Reactions
Propenoyl-CoA <=> 3-Hydroxypropionyl-CoA. 3-Hydroxypropionyl-CoA <=> Propenoyl-CoA + H2O (R03045, EC 4.2.1.17). Catalysed by enoyl-CoA hydratase: B842_02530.
3-Oxopropanoate => Acetyl-CoA. 3-Oxopropanoate + CoA + NAD+ <=> Acetyl-CoA + CO2 + NADH + H+ (R00705, EC 1.2.1.18, 1.2.1.27). Catalysed by malonate-semialdehyde dehydrogenase (acetylating) / methylmalonate-semialdehyde dehydrogenase: B842_02510.
3-Oxopropanoate => Acetyl-CoA. 3-Oxopropanoate + CoA + NADP+ <=> Acetyl-CoA + CO2 + NADPH + H+ (R00706, EC 1.2.1.18). Catalysed by malonate-semialdehyde dehydrogenase (acetylating) / methylmalonate-semialdehyde dehydrogenase: B842_02510.
Propanoyl-CoA => (S)-Methylmalonyl-CoA. ATP + Propanoyl-CoA + HCO3- <=> ADP + Orthophosphate + (S)-Methylmalonyl-CoA (R01859, EC 6.4.1.3). Catalysed by acetyl-CoA/propionyl-CoA/long-chain acyl-CoA carboxylase, biotin carboxylase, biotin carboxyl carrier protein: B842_02495; propionyl-CoA/long-chain acyl-CoA carboxylase carboxyl transferase subunit: B842_02595, B842_02600; acyl-CoA carboxylase epsilon subunit: B842_02590.
Oxaloacetate + Propanoyl-CoA <=> 2-Methylcitrate. 2-Methylcitrate + CoA <=> Propanoyl-CoA + Oxaloacetate + H2O (R00931, EC 2.3.3.5). Catalysed by 2-methylcitrate synthase: B842_02485.
2-Methylcitrate => (Z)-But-2-ene-1,2,3-tricarboxylate. 2-Methylcitrate <=> (Z)-But-2-ene-1,2,3-tricarboxylate + H2O (R04424, EC 4.2.1.79). Catalysed by 2-methylcitrate dehydratase: B842_02475.
(Z)-But-2-ene-1,2,3-tricarboxylate <=> (2S,3R)-3-Hydroxybutane-1,2,3-tricarboxylate. (2S,3R)-3-Hydroxybutane-1,2,3-tricarboxylate <=> (Z)-But-2-ene-1,2,3-tricarboxylate + H2O (R04425, EC 4.2.1.99). Catalysed by aconitate hydratase A / 2-methylisocitrate dehydratase: B842_05310, B842_06680.
(2S,3R)-3-Hydroxybutane-1,2,3-tricarboxylate <=> Succinate. (2S,3R)-3-Hydroxybutane-1,2,3-tricarboxylate <=> Pyruvate + Succinate (R00409, EC 4.1.3.30). Catalysed by isocitrate/methylisocitrate lyase: B842_04095; methylisocitrate lyase: B842_02480.
Propanoyl-CoA <=> Propionyladenylate. Propionyladenylate + CoA <=> AMP + Propanoyl-CoA (R00926, EC 6.2.1.1). Catalysed by acetyl-CoA synthetase: B842_02545.
Propionyladenylate <=> Propanoate. ATP + Propanoate <=> Diphosphate + Propionyladenylate (R01354, EC 6.2.1.1). Catalysed by acetyl-CoA synthetase: B842_02545.
Propanoyl-CoA => 2-Oxobutanoate. 2 Oxidized ferredoxin + 2-Oxobutanoate + CoA <=> 2 Reduced ferredoxin + Propanoyl-CoA + CO2 + 2 H+ (R01199, EC 1.2.7.1). Catalysed by pyruvate ferredoxin oxidoreductase alpha subunit: B842_05985; pyruvate ferredoxin oxidoreductase beta subunit: B842_05980; pyruvate ferredoxin oxidoreductase gamma subunit: B842_05990.
Propanoyl phosphate <=> Propanoyl-CoA. Propanoyl-CoA + Orthophosphate <=> Propanoyl phosphate + CoA (R00921, EC 2.3.1.8). Catalysed by phosphate acetyltransferase: eutD (B842_11505).
2-Oxobutanoate <=> Propanoyl-CoA. 2-Oxobutanoate + CoA <=> Propanoyl-CoA + Formate (R06987, EC 2.3.1.54). Catalysed by formate C-acetyltransferase: B842_06960.
Enzyme N6-(dihydrolipoyl)lysine => Enzyme N6-(lipoyl)lysine. Enzyme N6-(dihydrolipoyl)lysine + NAD+ <=> Enzyme N6-(lipoyl)lysine + NADH + H+ (R07618, EC 1.8.1.4). Catalysed by dihydrolipoyl dehydrogenase: B842_01265.
Propanoate <=> Propanoyl phosphate. ATP + Propanoate <=> ADP + Propanoyl phosphate (R01353, EC 2.7.2.1). Catalysed by acetate kinase: B842_11500.
Propenoyl-CoA => Propanoyl-CoA. Propanoyl-CoA + NADP+ <=> Propenoyl-CoA + NADPH + H+ (R00919, EC 1.3.1.-). Catalysed by acrylyl-CoA reductase (NADPH): B842_12585.
Acetyl-CoA => Malonyl-CoA. ATP + Acetyl-CoA + HCO3- <=> ADP + Orthophosphate + Malonyl-CoA (R00742, EC 6.4.1.2). Catalysed by acetyl-CoA/propionyl-CoA/long-chain acyl-CoA carboxylase, biotin carboxylase, biotin carboxyl carrier protein: B842_02495.
(S)-Methylmalonate semialdehyde => Propanoyl-CoA. (S)-Methylmalonate semialdehyde + CoA + NAD+ <=> Propanoyl-CoA + CO2 + NADH + H+ (R00935, EC 1.2.1.27). Catalysed by malonate-semialdehyde dehydrogenase (acetylating) / methylmalonate-semialdehyde dehydrogenase: B842_02510.
Succinate <=> Succinyl-CoA. ATP + Succinate + CoA <=> ADP + Orthophosphate + Succinyl-CoA (R00405, EC 6.2.1.5). Catalysed by succinyl-CoA synthetase alpha subunit: B842_07650; succinyl-CoA synthetase beta subunit: sucC (B842_07655).
2-Hydroxybutanoic acid <=> 2-Oxobutanoate. 2-Hydroxybutanoic acid + NAD+ <=> 2-Oxobutanoate + NADH + H+ (R01000, EC 1.1.1.27). Catalysed by L-lactate dehydrogenase: ldh (B842_12200).

Name of this pathway: Propanoate metabolism - Corynebacterium humireducens
KEGG pathway chm00640
Class: Metabolism > Carbohydrate metabolism

Modules complete in this genome
Methylcitrate cycle (M00982)
